A KEGG organism pathway
Organism: Streptomyces collinus (Prokaryotes > Bacteria > Actinomycetota > Streptomyces)
The steps and any description are KEGG's general ones. This genome's genes are matched to them by orthology.
Only part of this genome's gene assignments is listed here.

Reactions:
* L-Glutamate => gamma-L-Glutamyl-L-cysteine. ATP + L-Glutamate + L-Cysteine <=> ADP + Orthophosphate + gamma-L-Glutamyl-L-cysteine (R00894, EC 6.3.2.2). Catalysed by glutamate---cysteine ligase: B446_32020; glutamate---cysteine ligase / carboxylate-amine ligase: B446_04160.
* 5-Oxoproline => L-Glutamate. ATP + 5-Oxoproline + 2 H2O <=> ADP + Orthophosphate + L-Glutamate (R00251, EC 3.5.2.9). Catalysed by 5-oxoprolinase (ATP-hydrolysing): B446_07220; 5-oxoprolinase (ATP-hydrolysing) subunit A: B446_07275.
* Glutathione => Glutathione disulfide. Hydrogen peroxide + 2 Glutathione <=> Glutathione disulfide + 2 H2O (R00274, EC 1.11.1.9). Catalysed by glutathione peroxidase: B446_16790.
* Glutathione => Cys-Gly + L-Glutamate. Glutathione + H2O <=> Cys-Gly + L-Glutamate (R00494, EC 3.4.19.13). Catalysed by gamma-glutamyltranspeptidase / glutathione hydrolase: B446_29435, B446_29525.
* Cys-Gly => Glycine + L-Cysteine. Cys-Gly + H2O <=> L-Cysteine + Glycine (R00899, EC 3.4.11.1, 3.4.11.2). Catalysed by leucyl aminopeptidase: B446_11420; aminopeptidase N: B446_01890, B446_10530, B446_13995, B446_14055, B446_33400.
* Glutathione + L-Amino acid => (5-L-Glutamyl)-L-amino acid + Cys-Gly. Glutathione + L-Amino acid <=> Cys-Gly + (5-L-Glutamyl)-L-amino acid (R01262, EC 2.3.2.2). Catalysed by gamma-glutamyltranspeptidase / glutathione hydrolase: B446_29435, B446_29525.
* R-S-Glutathione => R-S-Cysteinylglycine + L-Glutamate. R-S-Glutathione + H2O <=> R-S-Cysteinylglycine + L-Glutamate (R03916, EC 2.3.2.2). Catalysed by gamma-glutamyltranspeptidase / glutathione hydrolase: B446_29435, B446_29525.
* R-S-Cysteinylglycine => S-Substituted L-cysteine + Glycine. R-S-Cysteinylglycine + H2O <=> S-Substituted L-cysteine + Glycine (R04951, EC 3.4.11.1, 3.4.11.2). Catalysed by leucyl aminopeptidase: B446_11420; aminopeptidase N: B446_01890, B446_10530, B446_13995, B446_14055, B446_33400.
* NADP+ => NADPH. Isocitrate + NADP+ <=> 2-Oxoglutarate + CO2 + NADPH + H+ (R00267, EC 1.1.1.42). Catalysed by isocitrate dehydrogenase: B446_31275.
* NADP+ => NADPH. 6-Phospho-D-gluconate + NADP+ <=> D-Ribulose 5-phosphate + CO2 + NADPH + H+ (R01528, EC 1.1.1.44). Catalysed by 6-phosphogluconate dehydrogenase: B446_19175, B446_30410, B446_31735.
* NADP+ => NADPH. beta-D-Glucose 6-phosphate + NADP+ <=> D-Glucono-1,5-lactone 6-phosphate + NADPH + H+ (R02736, EC 1.1.1.363, 1.1.1.49). Catalysed by glucose-6-phosphate 1-dehydrogenase: B446_10055, B446_30425.
* L-Ornithine => Putrescine. L-Ornithine <=> Putrescine + CO2 (R00670, EC 4.1.1.17). Catalysed by ornithine decarboxylase: B446_28080.
* Putrescine => Spermidine. S-Adenosylmethioninamine + Putrescine <=> 5'-Methylthioadenosine + Spermidine (R01920, EC 2.5.1.16). Catalysed by spermidine synthase: B446_19990.
* Cadaverine => Aminopropylcadaverine. S-Adenosylmethioninamine + Cadaverine <=> 5'-Methylthioadenosine + Aminopropylcadaverine (R08359, EC 2.5.1.16). Catalysed by spermidine synthase: B446_19990.

The pathway described above: Glutathione metabolism - Streptomyces collinus
KEGG pathway sci00480
Class: Metabolism > Metabolism of other amino acids
